Protein homeostasis > ubiquitin-proteasome system > N-degron pathways > Ac/N-degron pathway > Doa10 E3 ubiquitin ligase complex
Calamus simplicifolius, MapMan bin assignment (PLAZA 5.0)

Identifier: 19.2.1.1.1
Parent bin: Protein homeostasis > ubiquitin-proteasome system > N-degron pathways > Ac/N-degron pathway
Child terms with annotated genes: Protein homeostasis > ubiquitin-proteasome system > N-degron pathways > Ac/N-degron pathway > Doa10 E3 ubiquitin ligase complex > E3 ubiquitin ligase component Doa10 (2); Protein homeostasis > ubiquitin-proteasome system > N-degron pathways > Ac/N-degron pathway > Doa10 E3 ubiquitin ligase complex > E2 ubiquitin-conjugating component Ubc32 (2); Protein homeostasis > ubiquitin-proteasome system > N-degron pathways > Ac/N-degron pathway > Doa10 E3 ubiquitin ligase complex > E2 ubiquitin-conjugating component Ubc33/34 (1)

Protein homeostasis > ubiquitin-proteasome system > N-degron pathways > Ac/N-degron pathway > Doa10 E3 ubiquitin ligase complex > E3 ubiquitin ligase component Doa10 (2):
CALSI_Maker00004713 CALSI_Maker00047401

Protein homeostasis > ubiquitin-proteasome system > N-degron pathways > Ac/N-degron pathway > Doa10 E3 ubiquitin ligase complex > E2 ubiquitin-conjugating component Ubc32 (2):
CALSI_Maker00017667, CALSI_Maker00040527

Protein homeostasis > ubiquitin-proteasome system > N-degron pathways > Ac/N-degron pathway > Doa10 E3 ubiquitin ligase complex > E2 ubiquitin-conjugating component Ubc33/34 (1):
CALSI_Maker00011211
